Organism: Devosia geojensis. Proteins placed by automatic annotation (unreviewed entries).

Member: glucosamine-1-phosphate N-acetyltransferase (EC 2.3.1.157); UDP-N-acetylglucosamine diphosphorylase (EC 2.7.7.23). Genes: glmU (VE25_05310, A0A0F5FV59)
  alpha-D-glucosamine 1-phosphate + acetyl-CoA = N-acetyl-alpha-D-glucosamine 1-phosphate + CoA + H(+) [RHEA:13725]
  N-acetyl-alpha-D-glucosamine 1-phosphate + UTP + H(+) = UDP-N-acetyl-alpha-D-glucosamine + diphosphate [RHEA:13509]
Member: UDP-3-O-(3-hydroxymyristoyl)glucosamine N-acyltransferase (EC 2.3.1.191). Genes: lpxD (VE25_12975, A0A0F5FS48)
  a UDP-3-O-[(3R)-3-hydroxyacyl]-alpha-D-glucosamine + a (3R)-hydroxyacyl-[ACP] = a UDP-2-N,3-O-bis[(3R)-3-hydroxyacyl]-alpha-D-glucosamine + holo-[ACP] + H(+) [RHEA:53836]

Pathway: LPS lipid A biosynthesis (bacterial outer membrane biogenesis) in Devosia geojensis.
